A KEGG organism pathway
Organism: Spiractinospora alimapuensis (Prokaryotes > Bacteria > Actinomycetota > Spiractinospora)
Genes are placed on KEGG's reference pathway by orthology. The organism may not use every step.

Reactions
  OPC8-CoA => trans-2-Enoyl-OPC8-CoA. OPC8-CoA + FAD <=> trans-2-Enoyl-OPC8-CoA + FADH2 (R07888, EC 1.3.3.6). Catalysed by acyl-CoA oxidase: J4H86_08340.
  3-Oxo-OPC8-CoA => OPC6-CoA. OPC6-CoA + Acetyl-CoA <=> CoA + 3-Oxo-OPC8-CoA (R07891, EC 2.3.1.16). Catalysed by acetyl-CoA acyltransferase: J4H86_00705, J4H86_17345.
  OPC6-CoA => trans-2-Enoyl-OPC6-CoA. OPC6-CoA + FAD <=> trans-2-Enoyl-OPC6-CoA + FADH2 (R07892, EC 1.3.3.6). Catalysed by acyl-CoA oxidase: J4H86_08340.
  3-Oxo-OPC6-CoA => OPC4-CoA. OPC4-CoA + Acetyl-CoA <=> CoA + 3-Oxo-OPC6-CoA (R07895, EC 2.3.1.16). Catalysed by acetyl-CoA acyltransferase: J4H86_00705, J4H86_17345.
  OPC4-CoA => trans-2-Enoyl-OPC4-CoA. OPC4-CoA + FAD <=> trans-2-Enoyl-OPC4-CoA + FADH2 (R07896, EC 1.3.3.6). Catalysed by acyl-CoA oxidase: J4H86_08340.
  3-Oxo-OPC4-CoA => (+)-7-Isojasmonic acid CoA. (+)-7-Isojasmonic acid CoA + Acetyl-CoA <=> CoA + 3-Oxo-OPC4-CoA (R07899, EC 2.3.1.16). Catalysed by acetyl-CoA acyltransferase: J4H86_00705, J4H86_17345.

The pathway described above: alpha-Linolenic acid metabolism - Spiractinospora alimapuensis
KEGG pathway saiu00592
Class: Metabolism > Lipid metabolism
